One subsystem of EMBL GEMs Polaromonas jejuensis NBRC 106434, a genome-scale metabolic model of Polaromonas jejuensis NBRC 106434: 12 reactions and 22 genes.
The model file names no subsystems; reactions are grouped by the subsystem or pathway that their identifiers have in BiGG, VMH, KEGG or MetaCyc, so a group may be only a fragment of its pathway.

- Cys-Gly + H2O → L-Cysteine + Glycine in the cytosol. Alanyl aminopeptidase (cys-gly) (EC 3.4.13.18), encoded by WP_068833666.1 or WP_068834809.1 or WP_068834952.1.
- O-Acetyl-L-serine + Reduced thioredoxin + Thiosulfate ⇌ Acetate + L-Cysteine + H+ + Sulfite + Oxidized thioredoxin in the cytosol. Cysteine synthase  Thiosulfate (EC 2.5.1.47, 2.5.1.49, 4.2.99.8), no gene assigned.
- L-Cysteine + H2O → Hydrogen sulfide + Ammonium + Pyruvate in the cytosol. Cysteine Desulfhydrase (EC 4.4.1.8), encoded by WP_068834816.1 or WP_068835356.1 or WP_068835401.1.
- O-Acetyl-L-serine + Hydrogen sulfide → Acetate + L-Cysteine + H+ in the cytosol. Cysteine synthase (EC 2.5.1.65), encoded by WP_068831644.1 or WP_068831928.1 or WP_068834228.1 or WP_068834475.1.
- L-Cysteine → L-Alanine + Sulfur in the cytosol. Cysteine desulfurase, encoded by WP_068834809.1.
- 5 H+ + 3 NADPH + Sulfite → 3 H2O + Hydrogen sulfide + 3 NADP+ in the cytosol. Sulfite reductase  NADPH2 (EC 1.8.1.2), encoded by WP_068832657.1.
- ATP + GTP + H2O + Sulfate → Adenosine 5'-phosphosulfate + GDP + Phosphate + Diphosphate in the cytosol. Sulfate adenyltransferase (EC 2.7.7.4), encoded by WP_068835455.1.
- Adenosine 5'-phosphosulfate + ATP → ADP + H+ + 3'-Phosphoadenylyl sulfate in the cytosol. Adenylyl-sulfate kinase (EC 2.7.1.25), encoded by WP_068835517.1.
- 3'-Phosphoadenylyl sulfate + Reduced thioredoxin → 2 H+ + Adenosine 3',5'-bisphosphate + Sulfite + Oxidized thioredoxin in the cytosol. Phosphoadenylyl-sulfate reductase (thioredoxin) (EC 1.8.4.8), encoded by WP_007875124.1 or WP_068832017.1 or WP_068834923.1.
- H2O + Adenosine 3',5'-bisphosphate → AMP + Phosphate in the cytosol. 3',5'-bisphosphate nucleotidase (EC 3.1.3.7), encoded by WP_068832364.1.
- Glutaredoxin (reduced) + 3'-Phosphoadenylyl sulfate → Glutaredoxin (oxidized) + 2 H+ + Adenosine 3',5'-bisphosphate + Sulfite in the cytosol. Phosphoadenylyl-sulfate reductase (glutaredoxin) (EC 1.8.4.8), encoded by WP_068833119.1 or WP_068833180.1.
- Acetyl-CoA + L-Serine ⇌ O-Acetyl-L-serine + CoA in the cytosol. Serine O-acetyltransferase (EC 2.3.1.30), encoded by WP_068831713.1 or WP_068831967.1 or WP_068833085.1.

Genes: WP_068835517.1, WP_068833666.1, WP_068834809.1, WP_068834952.1, WP_068832364.1, WP_068834816.1, WP_068835356.1, WP_068835401.1, WP_068831644.1, WP_068831928.1, WP_068834228.1, WP_068834475.1, WP_007875124.1, WP_068832017.1, WP_068834923.1, WP_068833119.1, WP_068833180.1, WP_068835455.1, WP_068831713.1, WP_068831967.1, WP_068833085.1, WP_068832657.1

Subsystem: Cysteine Metabolism